Synthesis of DNA

Organism: Citrus clementina
Source: Plant Reactome R-CCL-9675868; GO: DNA replication (GO:0006260)

Inferred computationally, by protein orthology, from the curated rice pathway; names of forms and residue numbers follow that pathway's proteins.

Part of: S phase
Sub-pathways:
- DNA replication Initiation (followed by: DNA strand Elongation)
- DNA strand Elongation (followed by: Maturation)
- Maturation

Participating genes (sub-pathways included) (31): CICLE_v10012767mg, CICLE_v100185212mg, LOC18031212, LOC18034088, LOC18034274, LOC18034496, LOC18034745, LOC18034907, LOC18035495, LOC18036843, LOC18036962, LOC18037255, LOC18038295, LOC18039883, LOC18040255, LOC18041330, LOC18041718, LOC18043624, LOC18044286, LOC18045567, LOC18045671, LOC18046054, LOC18046266, LOC18046270, LOC18046393, LOC18047466, LOC18047527, LOC18051321, LOC18053282, LOC18053943, LOC18054306